Solute transport > carrier-mediated transport > DMT superfamily > solute transporter (NIPA)
Zoysia japonica ssp. nagirizaki, MapMan bin assignment (PLAZA 5.0)

Identifier: 24.2.1.4
Parent bin: Solute transport > carrier-mediated transport > DMT superfamily

Genes assigned to this bin (4):
Zjn_sc00027.1.g04900.1.am.mkhc, Zjn_sc00034.1.g05570.1.sm.mkhc, Zjn_sc00029.1.g03820.1.sm.mkhc, Zjn_sc00009.1.g04450.1.am.mkhc
